Interleukin-17 signaling

Organism: Drosophila melanogaster
Source: Reactome R-DME-448424; GO: interleukin-17-mediated signaling pathway (GO:0097400)

Inferred computationally, by protein orthology, from the curated human pathway; names of forms and residue numbers follow that pathway's proteins.

PMID: 15577820, 24011563, 23557798

Part of: Signaling by Interleukins
Contains the pathways:
- MAP kinase activation

Members (sub-pathways included) (18): Atf-2, Atf3, CrebB, JIL-1, MAPk-Ak2, Mkk4, Mkp3, S6kII, Tak1, Traf6, bsk, kay, lic, p38a, p38b, p38c, pll, rl